Organism: Fregata magnificens. Proteins placed by automatic annotation (unreviewed entries).

Member: NADP-retinol dehydrogenase (EC 1.1.1.300). Genes: Rdh10 (FREMAG_R10713, A0A850W0L5)
  all-trans-retinol + NADP(+) = all-trans-retinal + NADPH + H(+) [RHEA:25033]

Pathway: retinol metabolism (cofactor metabolism) in Fregata magnificens.
